# Map3k1
Organism: Mus musculus (translated from human by orthology)
Modification: phosphorylation

Substrates and sites (the sources may list a subunit or partner of the modifying enzyme):
- Ets2: Thr72 [KEA; PMID 11027273, 12095911, 12511603]
- Fadd: Ser191 [HPRD, KEA, PhosphoSite, SIGNOR, phosphoELM; PMID 10640736, 11034606, 15001534, 16061179]
- Mafa: Ser14 [HPRD, PhosphoSite]; Ser65 [HPRD, PhosphoSite]
- Map2k1: Ser218 [SIGNOR; PMID 8131746]; Ser218 [NCI-PID, SIGNOR; PMID 12048245, 8131746]; Ser222 [SIGNOR; PMID 8131746]; Ser222 [NCI-PID, SIGNOR; PMID 12048245, 8131746]; Thr292 [KEA; PMID 8019005]
- Map2k3: Ser218 [KEA, NCI-PID; PMID 11971971, 17143273, 9639556]; Thr222 [KEA, NCI-PID; PMID 7839144, 17143273, 9639556]
- Map2k4: Ser255 [KEA, NCI-PID, Reactome, dbPTM; PMID 17276500, 10400627, 10521444, 7600582, 7992057, 8910292, 9305638, 9487126, 9889102, 9891069, 19369195]; Thr259 [NCI-PID, Reactome, SIGNOR, dbPTM; PMID 10400627, 10521444, 7600582, 7992057, 8910292, 9305638, 9487126, 9712898, 9889102, 9891069]; Thr259 [SIGNOR; PMID 9712898]
- Map2k6: Ser207 [NCI-PID, dbPTM; PMID 17143273, 9639556, 16728640, 19369195]; Thr211 [NCI-PID, SIGNOR, dbPTM; PMID 17143273, 9639556, 9712898, 16728640]; Thr211 [SIGNOR; PMID 9712898]
- Map2k7: Ser271 [KEA, PhosphoSite, Reactome, SIGNOR, phosphoELM; PMID 9312068]; Thr275 [KEA, PhosphoSite, Reactome, SIGNOR, phosphoELM; PMID 9312068]; Ser287 [KEA, PhosphoSite, Reactome, SIGNOR, phosphoELM; PMID 9312068]; Ser287 [SIGNOR; PMID 9312068]; Thr291 [KEA, PhosphoSite, Reactome, SIGNOR, phosphoELM; PMID 9312068]; Thr291 [SIGNOR; PMID 9312068]
- Map3k1: Thr1381 [PhosphoSite]; Thr1393 [PhosphoSite]
- Map3k11: Thr278 [KEA; PMID 11053428]; Ser282 [KEA; PMID 11053428]
- Mapk3: Thr203 [KEA; PMID 15315965]; Tyr205 [KEA; PMID 15315965]
- Notch1: Thr2487 [PhosphoSite]
- Stat3: Ser727 [PhosphoSite, SIGNOR; PMID 17563747]; Ser727 [REACH, RLIMS-P, SIGNOR; PMID 11278353, 17563747, 29605530]